Organism: Streptomyces dysideae. Proteins placed by automatic annotation (unreviewed entries).

Other members. Genes: AQJ91_33150 (A0A101UU17), AQJ91_07520 (A0A101V376)

Pathway: glycosylphosphatidylinositol-anchor biosynthesis (glycolipid biosynthesis) in Streptomyces dysideae.
